# Photosynthesis > photophosphorylation > photosystem I > PS-I complex

Organism: Daucus carota
Source: MapMan bin assignment (PLAZA 5.0)

Photosynthesis > photophosphorylation > photosystem I > PS-I complex > apoprotein component PsaA (1):
DCAR_032484

Photosynthesis > photophosphorylation > photosystem I > PS-I complex > component PsaJ (1):
DCAR_032504

Photosynthesis > photophosphorylation > photosystem I > PS-I complex > component PsaK (2):
DCAR_004805 DCAR_004804

Photosynthesis > photophosphorylation > photosystem I > PS-I complex > component PsaL (2):
- DCAR_012704
- DCAR_018610

Photosynthesis > photophosphorylation > photosystem I > PS-I complex > component PsaN (1):
DCAR_001211

Photosynthesis > photophosphorylation > photosystem I > PS-I complex > component PsaO (1):
- DCAR_012226

Photosynthesis > photophosphorylation > photosystem I > PS-I complex > apoprotein component PsaB (1):
DCAR_032483

Photosynthesis > photophosphorylation > photosystem I > PS-I complex > component PsaC (1):
DCAR_032537

Photosynthesis > photophosphorylation > photosystem I > PS-I complex > component PsaD (1):
- DCAR_030627

Photosynthesis > photophosphorylation > photosystem I > PS-I complex > component PsaE (2):
DCAR_018535, DCAR_012618

Photosynthesis > photophosphorylation > photosystem I > PS-I complex > component PsaH (1):
DCAR_023061

Photosynthesis > photophosphorylation > photosystem I > PS-I complex > component PsaI (1):
DCAR_032494

Identifier: 1.1.4.2
Parent bin: Photosynthesis > photophosphorylation > photosystem I
Child terms with annotated genes: Photosynthesis > photophosphorylation > photosystem I > PS-I complex > apoprotein component PsaA (1); Photosynthesis > photophosphorylation > photosystem I > PS-I complex > component PsaJ (1); Photosynthesis > photophosphorylation > photosystem I > PS-I complex > component PsaK (2); Photosynthesis > photophosphorylation > photosystem I > PS-I complex > component PsaL (2); Photosynthesis > photophosphorylation > photosystem I > PS-I complex > component PsaN (1); Photosynthesis > photophosphorylation > photosystem I > PS-I complex > component PsaO (1); Photosynthesis > photophosphorylation > photosystem I > PS-I complex > apoprotein component PsaB (1); Photosynthesis > photophosphorylation > photosystem I > PS-I complex > component PsaC (1); Photosynthesis > photophosphorylation > photosystem I > PS-I complex > component PsaD (1); Photosynthesis > photophosphorylation > photosystem I > PS-I complex > component PsaE (2); Photosynthesis > photophosphorylation > photosystem I > PS-I complex > component PsaH (1); Photosynthesis > photophosphorylation > photosystem I > PS-I complex > component PsaI (1)
